Organism: Bos taurus
EC: 5.3.99.4

## Function
Catalyzes the isomerization of prostaglandin H2 to prostacyclin (= prostaglandin I2).

## Reactions catalysed
7a-Hydroxy-cholestene-3-one + NADPH + Oxygen => 7a,12a-Dihydroxy-cholestene-3-one + NADP + Water

Enzyme or complex: 7-alpha-hydroxycholest-4-en-3-one 12-alpha-hydroxylase (Prostacyclin synthase, PTGIS, UniProt Q28841)